# Butanoate metabolism - Brevibacillus sedimenti
KEGG pathway ased00650
Organism: Brevibacillus sedimenti (Prokaryotes > Bacteria > Bacilli > Brevibacillus)
The steps and any description are KEGG's general ones. This genome's genes are matched to them by orthology.
Only part of this genome's gene assignments is listed here.
Class: Metabolism > Carbohydrate metabolism

GABA (gamma-Aminobutyrate) shunt (module M00027, partly present):
Step 1: L-Glutamate => 4-Aminobutanoate. Reaction R00261.
Step 2: 4-Aminobutanoate <=> Succinate semialdehyde. 4-Aminobutanoate + 2-Oxoglutarate <=> Succinate semialdehyde + L-Glutamate (R01648, EC 2.6.1.19). Catalysed by 4-aminobutyrate aminotransferase: IRT44_08385; 4-aminobutyrate aminotransferase / (S)-3-amino-2-methylpropionate transaminase / 5-aminovalerate transaminase: gabT (IRT44_11045).
Step 3: Succinate semialdehyde => Succinate. Succinate semialdehyde + NAD+ + H2O <=> Succinate + NADH + H+ (R00713, EC 1.2.1.16). Catalysed by succinate-semialdehyde dehydrogenase / glutarate-semialdehyde dehydrogenase: IRT44_12945. Alternatively: Succinate semialdehyde + NADP+ + H2O <=> Succinate + NADPH + H+ (R00714, EC 1.2.1.16, 1.2.1.79). Catalysed by succinate-semialdehyde dehydrogenase / glutarate-semialdehyde dehydrogenase: IRT44_12945.

Ketone body biosynthesis, acetyl-CoA => acetoacetate/3-hydroxybutyrate/acetone (module M00088, partly present):
Step 1: Acetyl-CoA <=> Acetoacetyl-CoA. 2 Acetyl-CoA <=> CoA + Acetoacetyl-CoA (R00238, EC 2.3.1.9). Catalysed by acetyl-CoA C-acetyltransferase: IRT44_04125, IRT44_04340, IRT44_10920.
Step 2: Acetoacetyl-CoA + Acetyl-CoA => (S)-3-Hydroxy-3-methylglutaryl-CoA. Reaction R01978.
Step 3: (S)-3-Hydroxy-3-methylglutaryl-CoA => Acetoacetate + Acetyl-CoA. (S)-3-Hydroxy-3-methylglutaryl-CoA <=> Acetyl-CoA + Acetoacetate (R01360, EC 4.1.3.4). Catalysed by hydroxymethylglutaryl-CoA lyase: IRT44_02175, IRT44_18555.
Step 4: Acetoacetate <=> (R)-3-Hydroxybutanoate. (R)-3-Hydroxybutanoate + NAD+ <=> Acetoacetate + NADH + H+ (R01361, EC 1.1.1.30). Catalysed by 3-hydroxybutyrate dehydrogenase: IRT44_04670.
Step 5: From the product of step 3: Acetoacetate => Acetone. Reaction R01366.

Further reactions:
Acetoacetate <=> Acetoacetyl-CoA. Succinyl-CoA + Acetoacetate <=> Succinate + Acetoacetyl-CoA (R00410, EC 2.8.3.5). Catalysed by 3-oxoacid CoA-transferase subunit A: IRT44_02745, IRT44_04685; 3-oxoacid CoA-transferase subunit B: IRT44_02750, IRT44_04680.
Acetoacetyl-CoA <=> Acetoacetate. Acetoacetyl-CoA + Acetate <=> Acetoacetate + Acetyl-CoA (R01359, EC 2.8.3.8). Catalysed by acetate CoA/acetoacetate CoA-transferase alpha subunit: IRT44_12715; acetate CoA/acetoacetate CoA-transferase beta subunit: IRT44_12720.
Succinate <=> Fumarate. Quinone + Succinate <=> Hydroquinone + Fumarate (R02164, EC 1.3.5.1). Catalysed by succinate dehydrogenase flavoprotein subunit: sdhA (IRT44_09945), sdhA (IRT44_10990); succinate dehydrogenase iron-sulfur subunit: sdhB (IRT44_09950), sdhB (IRT44_10995).
(R)-Malate <=> Pyruvate. (R)-Malate + NAD+ <=> Pyruvate + CO2 + NADH + H+ (R00215, EC 1.1.1.83). Catalysed by tartrate dehydrogenase/decarboxylase / D-malate dehydrogenase: IRT44_14895.
Pyruvate => (S)-2-Acetolactate. (S)-2-Acetolactate + CO2 <=> 2 Pyruvate (R00226, EC 2.2.1.6). Catalysed by acetolactate synthase I/II/III large subunit: ilvB (IRT44_10715); acetolactate synthase I/III small subunit: ilvN (IRT44_10720).
Pyruvate => Acetyl-CoA. 2 Reduced ferredoxin + Acetyl-CoA + CO2 + 2 H+ <=> 2 Oxidized ferredoxin + Pyruvate + CoA (R01196, EC 1.2.7.11). Catalysed by 2-oxoglutarate/2-oxoacid ferredoxin oxidoreductase subunit alpha: IRT44_16020; 2-oxoglutarate/2-oxoacid ferredoxin oxidoreductase subunit beta: IRT44_16015.
Butanal => Butanoyl-CoA. Butanal + CoA + NAD+ <=> Butanoyl-CoA + NADH + H+ (R01172, EC 1.2.1.10). Catalysed by acetaldehyde dehydrogenase: IRT44_17625.
Butanoyl-CoA => Crotonoyl-CoA. Butanoyl-CoA + FAD <=> FADH2 + Crotonoyl-CoA (R01175, EC 1.3.8.1). Catalysed by butyryl-CoA dehydrogenase: IRT44_04325.
Butanoyl-CoA <=> Butanoic acid. Butanoyl-CoA + Acetate <=> Butanoic acid + Acetyl-CoA (R01179, EC 2.8.3.8). Catalysed by acetate CoA/acetoacetate CoA-transferase alpha subunit: IRT44_12715; acetate CoA/acetoacetate CoA-transferase beta subunit: IRT44_12720.
Crotonoyl-CoA <=> (S)-3-Hydroxybutanoyl-CoA. (S)-3-Hydroxybutanoyl-CoA <=> Crotonoyl-CoA + H2O (R03026, EC 4.2.1.150). Catalysed by short-chain-enoyl-CoA hydratase: IRT44_18550.
(S)-3-Hydroxybutanoyl-CoA <=> Acetoacetyl-CoA. (S)-3-Hydroxybutanoyl-CoA + NAD+ <=> Acetoacetyl-CoA + NADH + H+ (R01975, EC 1.1.1.35). Catalysed by 3-hydroxyacyl-CoA dehydrogenase: IRT44_02510.
(S)-3-Hydroxybutanoyl-CoA <=> Acetoacetyl-CoA. (S)-3-Hydroxybutanoyl-CoA + NADP+ <=> Acetoacetyl-CoA + NADPH + H+ (R01976, EC 1.1.1.157). Catalysed by 3-hydroxybutyryl-CoA dehydrogenase: IRT44_04335.
Succinyl-CoA <=> Succinate. Succinyl-CoA + Acetate <=> Acetyl-CoA + Succinate (R10343, EC 2.8.3.18). Catalysed by succinyl-CoA:acetate CoA-transferase: IRT44_06780.
